EMBL GEMs Tistrella mobilis KA081020 065: Butanoate metabolism
Organism: Tistrella mobilis KA081020 065
3 reactions and 4 genes.
The model file names no subsystems; reactions are grouped by the subsystem or pathway that their identifiers have in BiGG, VMH, KEGG or MetaCyc, so a group may be only a fragment of its pathway.

1. Acetoin dehydrogenase (ACTD), EC 1.1.1.303
   NAD+ + R Acetoin => H+ + NADH + Diacetyl  (cytosol)
   Genes: WP_014748453.1

2. Acetoin dehydrogenase (ACTDa)
   NADP+ + R Acetoin => H+ + NADPH + Diacetyl  (cytosol)
   Genes: WP_014748453.1

3. HCO3 equilibration reaction (HCO3E), EC 4.2.1.1
   CO2 + H2O <=> H+ + Bicarbonate  (cytosol)
   Genes: WP_014743724.1 or WP_014744046.1 or WP_014746816.1 (can also be spontaneous)

Genes: WP_014748453.1, WP_014743724.1, WP_014744046.1, WP_014746816.1